# Ether lipid metabolism - Choristoneura fumiferana (eastern spruce budworm)
KEGG pathway cfum00565
Organism: Choristoneura fumiferana (eastern spruce budworm) (Eukaryotes > Animals > Insects > Lepidoptera)
Genes are placed on KEGG's reference pathway by orthology. The organism may not use every step.
Only part of this genome's gene assignments is listed here.
Class: Metabolism > Lipid metabolism

Reactions
- O-1-Alk-1-enyl-2-acyl-sn-glycero-3-phosphoethanolamine => 1-(1-Alkenyl)-sn-glycero-3-phosphoethanolamine. O-1-Alk-1-enyl-2-acyl-sn-glycero-3-phosphoethanolamine + H2O <=> 1-(1-Alkenyl)-sn-glycero-3-phosphoethanolamine + Carboxylate (R07379, EC 3.1.1.4). Catalysed by secretory phospholipase A2: 141430797; phospholipase B1, membrane-associated: 141427240; calcium-independent phospholipase A2: iPLA2-VIA (141430207).
- O-1-Alk-1-enyl-2-acyl-sn-glycero-3-phosphoethanolamine <=> 1-Alkenyl-2-acylglycerol. O-1-Alk-1-enyl-2-acyl-sn-glycero-3-phosphoethanolamine + CMP <=> 1-Alkenyl-2-acylglycerol + CDP-ethanolamine (R07384, EC 2.7.8.1). Catalysed by choline/ethanolamine phosphotransferase: bbc (141445337).
- O-1-Alk-1-enyl-2-acyl-sn-glycero-3-phosphoethanolamine => 2-Acyl-1-(1-alkenyl)-sn-glycero-3-phosphate. O-1-Alk-1-enyl-2-acyl-sn-glycero-3-phosphoethanolamine + H2O <=> 2-Acyl-1-(1-alkenyl)-sn-glycero-3-phosphate + Ethanolamine (R07385, EC 3.1.4.4). Catalysed by phospholipase D1/2: Pld (141445668); phospholipase D3/4: 141436136.
- 1-Alkyl-2-acetyl-sn-glycerol => 2-Acetyl-1-alkyl-sn-glycero-3-phosphocholine. CDP-choline + 1-Alkyl-2-acetyl-sn-glycerol <=> CMP + 2-Acetyl-1-alkyl-sn-glycero-3-phosphocholine (R04321, EC 2.7.8.2). Catalysed by choline/ethanolamine phosphotransferase: bbc.
- 2-Acetyl-1-alkyl-sn-glycero-3-phosphocholine => 1-Organyl-2-lyso-sn-glycero-3-phosphocholine. 2-Acetyl-1-alkyl-sn-glycero-3-phosphocholine + H2O <=> 1-Organyl-2-lyso-sn-glycero-3-phosphocholine + Acetate (R04452, EC 3.1.1.47). Catalysed by platelet-activating factor acetylhydrolase IB subunit alpha: 141436743; platelet-activating factor acetylhydrolase IB subunit beta/gamma: Paf-AHalpha (141426712).
- 1-Organyl-2-lyso-sn-glycero-3-phosphocholine => 2-Acetyl-1-alkyl-sn-glycero-3-phosphocholine. Acetyl-CoA + 1-Organyl-2-lyso-sn-glycero-3-phosphocholine <=> CoA + 2-Acetyl-1-alkyl-sn-glycero-3-phosphocholine (R03437, EC 2.3.1.67). Catalysed by lysophosphatidylcholine acyltransferase / lyso-PAF acetyltransferase: LPCAT (141430123).
- 1-Organyl-2-lyso-sn-glycero-3-phosphocholine => 1-Radyl-2-acyl-sn-glycero-3-phosphocholine. Acyl-CoA + 1-Organyl-2-lyso-sn-glycero-3-phosphocholine <=> CoA + 1-Radyl-2-acyl-sn-glycero-3-phosphocholine (R03438, EC 2.3.1.23). Catalysed by lysophosphatidylcholine acyltransferase / lyso-PAF acetyltransferase: LPCAT.
- 1-Radyl-2-acyl-sn-glycero-3-phosphocholine => 1-Organyl-2-lyso-sn-glycero-3-phosphocholine. 1-Radyl-2-acyl-sn-glycero-3-phosphocholine + H2O <=> 1-Organyl-2-lyso-sn-glycero-3-phosphocholine + Carboxylate (R07387, EC 3.1.1.4). Catalysed by secretory phospholipase A2: 141430797; phospholipase B1, membrane-associated: 141427240; calcium-independent phospholipase A2: iPLA2-VIA.
- 2-Acyl-1-alkyl-sn-glycero-3-phosphate => 1-Alkyl-2-acylglycerol. 2-Acyl-1-alkyl-sn-glycero-3-phosphate + H2O <=> 1-Alkyl-2-acylglycerol + Orthophosphate (R04162, EC 3.1.3.4). Catalysed by phospholipid phosphatase: 141434924, 141435276, 141435294.
- 1-Alkyl-2-acylglycerol => 1-Alkyl-2-acylglycerophosphoethanolamine. CDP-ethanolamine + 1-Alkyl-2-acylglycerol <=> CMP + 1-Alkyl-2-acylglycerophosphoethanolamine (R06364, EC 2.7.8.1). Catalysed by choline/ethanolamine phosphotransferase: bbc.
- 1-Alkyl-2-acylglycerophosphoethanolamine => O-1-Alk-1-enyl-2-acyl-sn-glycero-3-phosphoethanolamine. 1-Alkyl-2-acylglycerophosphoethanolamine + 2 Ferrocytochrome b5 + Oxygen + 2 H+ <=> O-1-Alk-1-enyl-2-acyl-sn-glycero-3-phosphoethanolamine + 2 Ferricytochrome b5 + 2 H2O (R04571, EC 1.14.19.77). Catalysed by plasmanylethanolamine desaturase: Kua (141426585).
- 1-Alkyl-2-acylglycerol => 1-Radyl-2-acyl-sn-glycero-3-phosphocholine. 1-Alkyl-2-acylglycerol + CDP-choline <=> 1-Radyl-2-acyl-sn-glycero-3-phosphocholine + CMP (R07389, EC 2.7.8.2). Catalysed by choline/ethanolamine phosphotransferase: bbc.
